AGORA2 Ruminococcus faecis ERR1022432: Cholesterol metabolism
Organism: Ruminococcus faecis ERR1022432
4 reactions and 7 genes.

- Dimethylallyl diphosphate + Isopentenyl diphosphate => Geranyl diphosphate + Diphosphate in the cytosol. Dimethylallyltranstransferase (EC 2.5.1.1), encoded by unknown genes and (ERR1022432.contigs.RAST.CDS.1701 or ERR1022432.contigs.RAST.CDS.2975). Rhea 22411; KEGG R01658; MetaNetX MNXR97512.
- Geranyl diphosphate + Isopentenyl diphosphate => Farnesyl diphosphate + Diphosphate in the cytosol. Geranyltranstransferase (EC 2.5.1.10), encoded by (ERR1022432.contigs.RAST.CDS.2975 or ERR1022432.contigs.RAST.CDS.1701) and unknown genes. Rhea 19364; KEGG R02003; MetaNetX MNXR99634.
- Farnesyl diphosphate + Isopentenyl diphosphate => 2-trans,6-trans,10-trans-geranylgeranyl diphosphate(3-) + Diphosphate in the cytosol. Farnesyltranstransferase (EC 2.5.1.29), encoded by ERR1022432.contigs.RAST.CDS.2797 or ERR1022432.contigs.RAST.CDS.6586 or ERR1022432.contigs.RAST.CDS.4111. MetaNetX MNXR55435.
- Farnesyl diphosphate + Isopentenyl diphosphate => Diphosphate + trans,trans,cis-Geranylgeranyl diphosphate in the cytosol. Farnesyltranstransferase (Trans, Trans, Cis-Geranylgeranyl Diphosphate-Generating) (EC 2.5.1.-), encoded by ERR1022432.contigs.RAST.CDS.1997 or ERR1022432.contigs.RAST.CDS.6539. MetaNetX MNXR99666.

Genes: ERR1022432.contigs.RAST.CDS.1701, ERR1022432.contigs.RAST.CDS.2975, ERR1022432.contigs.RAST.CDS.2797, ERR1022432.contigs.RAST.CDS.6586, ERR1022432.contigs.RAST.CDS.4111, ERR1022432.contigs.RAST.CDS.1997, ERR1022432.contigs.RAST.CDS.6539